One subsystem of KBase model GCF_000217995.1, a genome-scale metabolic model of Methanosalsum zhilinae DSM 4017: 9 reactions and 6 genes.
The model file names no subsystems; reactions are grouped by the subsystem or pathway that their identifiers have in BiGG, VMH, KEGG or MetaCyc, so a group may be only a fragment of its pathway.

1. L-aspartate:NAD+ oxidoreductase (deaminating), EC 1.4.1.21
   NAD + L-Aspartate -> NADH + 2 H+ + Iminoaspartate  (cytosol)
   Genes: MZHIL_RS01995

2. glycerone phosphate:iminosuccinate alkyltransferase (cyclizing), EC 2.5.1.72
   Glycerone-phosphate + Iminoaspartate -> 2 H2O + Phosphate + Quinolinate  (cytosol)
   Genes: nadA [MZHIL_RS01990]

3. Nicotinate-nucleotide:pyrophosphate phosphoribosyltransferase (carboxylating), EC 2.4.2.19
   H+ + PRPP + Quinolinate -> CO2 + PPi + Nicotinate ribonucleotide  (cytosol)
   Genes: nadC [MZHIL_RS02000]

4. ATP:nicotinamide-nucleotide adenylyltransferase, EC 2.7.7.1, 2.7.7.18
   ATP + Nicotinate ribonucleotide -> PPi + Deamido-NAD  (cytosol)

5. deamido-NAD+:ammonia ligase (AMP-forming), EC 6.3.1.5, 6.3.5.1
   ATP + NH3 + Deamido-NAD -> NAD + PPi + AMP + 2 H+  (cytosol)
   Genes: MZHIL_RS00305

6. ATP:nicotinamide-nucleotide adenylyltransferase, EC 2.7.7.1, 2.7.7.18
   ATP + Nicotinamide ribonucleotide <-> NAD + PPi  (cytosol)
   Genes: MZHIL_RS00890

7. L-aspartate:NADP+ oxidoreductase (deaminating), EC 1.4.1.21
   NADP + L-Aspartate -> NADPH + 2 H+ + Iminoaspartate  (cytosol)
   Genes: MZHIL_RS01995

8. ATP:NAD+ 2'-phosphotransferase, EC 2.7.1.23
   ATP + NAD <-> NADP + ADP + H+  (cytosol)
   Genes: MZHIL_RS05805

9. Nicotinate D-ribonucleotide:diphosphate phosphoribosyltransferase, EC 2.4.2.11
   PRPP + Niacin -> PPi + Nicotinate ribonucleotide  (cytosol)

Subsystem: Nicotinate and nicotinamide metabolism